EMBL GEMs Agrococcus casei LMG 22410: Amino Acid Metabolism
Organism: Agrococcus casei LMG 22410
5 reactions and 5 genes.
The model file names no subsystems; reactions are grouped by the subsystem or pathway that their identifiers have in BiGG, VMH, KEGG or MetaCyc, so a group may be only a fragment of its pathway.

- L-Alanine + H2O + NAD+ => H+ + NADH + Ammonium + Pyruvate in the cytosol. L-alanine dehydrogenase (EC 1.4.1.1), encoded by CZ674_RS01840 [WP_086990694_1] or ald [WP_086992394_1].
- ATP + CoA + Indole 3 acetate => AMP + Diphosphate + S-2-(indol-3-yl)acetyl-CoA in the cytosol. Phenylacetate-CoA ligase (indoleacetate), no gene assigned.
- Glyceraldehyde 3-phosphate + L-Glutamine + Alpha-D-Ribose 5-phosphate => L-Glutamate + H+ + 3 H2O + Phosphate + Pyridoxal 5'-phosphate in the cytosol. Pyridoxal-5-phosphate synthase, no gene assigned.
- N2-Acetyl-L-ornithine + L-Glutamate <=> N-Acetyl-L-glutamate + Ornithine in the cytosol. Ornithine transacetylase (EC 2.3.1.35), encoded by WP_086992290.1 or argJ [WP_086992871_1].
- L-Glutamate 5-semialdehyde + H2O + NAD+ => L-Glutamate + 2 H+ + NADH in the cytosol. PUTA3 (EC 1.2.1.88), encoded by CZ674_RS13430 [WP_086993046_1].

Genes: CZ674_RS01840, ald, WP_086992290.1, argJ, CZ674_RS13430